Reactions with no subsystem in Kluyveromyces marxianus (part 8 of 10)
Subsystem of Kluyveromyces_marxianus (Yeast-Species-GEMs, models), a genome-scale metabolic model of Kluyveromyces marxianus. It holds 1874 reactions and 395 genes.

reaction | equation | compartment | EC | gene rule | PMID
r_3758: phosphatidate (1-18:1, 2-18:1) transport, lipid particle-ER membrane | phosphatidate (1-18:1, 2-18:1) [lipid particle] <-> phosphatidate (1-18:1, 2-18:1) [endoplasmic reticulum membrane] | several | - | - | -
r_3804: phosphatidate (1-18:1, 2-18:1) transport, ER membrane-Golgi membrane | phosphatidate (1-18:1, 2-18:1) [endoplasmic reticulum membrane] <-> phosphatidate (1-18:1, 2-18:1) [Golgi membrane] | several | - | - | -
r_3339: PA kinase (1-18:1, 2-18:1), Golgi membrane | phosphatidate (1-18:1, 2-18:1) + ATP <-> ADP + 1,2-diacylglycerol 3-diphosphate (1-18:1, 2-18:1) | Golgi membrane | - | - | -
r_3836: phosphatidate (1-18:1, 2-18:1) transport, ER membrane-vacuolar membrane | phosphatidate (1-18:1, 2-18:1) [endoplasmic reticulum membrane] <-> phosphatidate (1-18:1, 2-18:1) [vacuolar membrane] | several | - | - | -
r_3347: PA kinase (1-18:1, 2-18:1), vacuolar membrane | phosphatidate (1-18:1, 2-18:1) + ATP <-> ADP + 1,2-diacylglycerol 3-diphosphate (1-18:1, 2-18:1) | vacuolar membrane | - | - | -
r_3910: phosphatidate (1-18:1, 2-18:1) transport, cell envelope-ER membrane | phosphatidate (1-18:1, 2-18:1) [cell envelope] <-> phosphatidate (1-18:1, 2-18:1) [endoplasmic reticulum membrane] | several | - | - | -
r_4087: phosphatidate (1-18:1, 2-18:1) [endoplasmic reticulum membrane] SLIME rxn | phosphatidate (1-18:1, 2-18:1) [endoplasmic reticulum membrane] -> 0.700978 phosphatidate backbone [endoplasmic reticulum membrane] + 0.564934 C18:1 chain [cytoplasm] | several | - | - | -
r_3765: phosphatidyl-L-serine (1-16:0, 2-16:1) transport, ER membrane-mitochondrial membrane | phosphatidyl-L-serine (1-16:0, 2-16:1) [endoplasmic reticulum membrane] <-> phosphatidyl-L-serine (1-16:0, 2-16:1) [mitochondrial membrane] | several | - | - | -
r_3766: phosphatidyl-L-serine (1-16:1, 2-16:1) transport, ER membrane-mitochondrial membrane | phosphatidyl-L-serine (1-16:1, 2-16:1) [endoplasmic reticulum membrane] <-> phosphatidyl-L-serine (1-16:1, 2-16:1) [mitochondrial membrane] | several | - | - | -
r_3767: phosphatidyl-L-serine (1-18:0, 2-16:1) transport, ER membrane-mitochondrial membrane | phosphatidyl-L-serine (1-18:0, 2-16:1) [endoplasmic reticulum membrane] <-> phosphatidyl-L-serine (1-18:0, 2-16:1) [mitochondrial membrane] | several | - | - | -
r_3768: phosphatidyl-L-serine (1-18:1, 2-16:1) transport, ER membrane-mitochondrial membrane | phosphatidyl-L-serine (1-18:1, 2-16:1) [endoplasmic reticulum membrane] <-> phosphatidyl-L-serine (1-18:1, 2-16:1) [mitochondrial membrane] | several | - | - | -
r_3769: phosphatidyl-L-serine (1-16:0, 2-18:1) transport, ER membrane-mitochondrial membrane | phosphatidyl-L-serine (1-16:0, 2-18:1) [endoplasmic reticulum membrane] <-> phosphatidyl-L-serine (1-16:0, 2-18:1) [mitochondrial membrane] | several | - | - | -
r_3770: phosphatidyl-L-serine (1-16:1, 2-18:1) transport, ER membrane-mitochondrial membrane | phosphatidyl-L-serine (1-16:1, 2-18:1) [endoplasmic reticulum membrane] <-> phosphatidyl-L-serine (1-16:1, 2-18:1) [mitochondrial membrane] | several | - | - | -
r_3771: phosphatidyl-L-serine (1-18:0, 2-18:1) transport, ER membrane-mitochondrial membrane | phosphatidyl-L-serine (1-18:0, 2-18:1) [endoplasmic reticulum membrane] <-> phosphatidyl-L-serine (1-18:0, 2-18:1) [mitochondrial membrane] | several | - | - | -
r_3772: phosphatidyl-L-serine (1-18:1, 2-18:1) transport, ER membrane-mitochondrial membrane | phosphatidyl-L-serine (1-18:1, 2-18:1) [endoplasmic reticulum membrane] <-> phosphatidyl-L-serine (1-18:1, 2-18:1) [mitochondrial membrane] | several | - | - | -
r_3773: phosphatidylethanolamine (1-16:0, 2-16:1) transport, mitochondrial membrane-ER membrane | phosphatidylethanolamine (1-16:0, 2-16:1) [mitochondrial membrane] <-> phosphatidylethanolamine (1-16:0, 2-16:1) [endoplasmic reticulum membrane] | several | - | - | -
r_3997: phosphatidylethanolamine (1-16:0, 2-16:1) [endoplasmic reticulum membrane] SLIME rxn | phosphatidylethanolamine (1-16:0, 2-16:1) [endoplasmic reticulum membrane] -> 0.689954 phosphatidylethanolamine backbone [endoplasmic reticulum membrane] + 0.256429 C16:0 chain [cytoplasm] + 0.254413 C16:1 chain [cytoplasm] | several | - | - | -
r_4005: phosphatidylethanolamine transport, ER membrane-cytoplasm | phosphatidylethanolamine backbone [endoplasmic reticulum membrane] <-> phosphatidylethanolamine backbone [cytoplasm] | several | - | - | -
r_3739: phosphatidylethanolamine (1-16:0, 2-16:1) transport, ER membrane-lipid particle | phosphatidylethanolamine (1-16:0, 2-16:1) [endoplasmic reticulum membrane] <-> phosphatidylethanolamine (1-16:0, 2-16:1) [lipid particle] | several | - | - | -
r_3821: phosphatidylethanolamine (1-16:0, 2-16:1) transport, Golgi membrane-ER membrane | phosphatidylethanolamine (1-16:0, 2-16:1) [Golgi membrane] <-> phosphatidylethanolamine (1-16:0, 2-16:1) [endoplasmic reticulum membrane] | several | - | DRS2 | -
r_3853: phosphatidylethanolamine (1-16:0, 2-16:1) transport, vacuolar membrane-ER membrane | phosphatidylethanolamine (1-16:0, 2-16:1) [vacuolar membrane] <-> phosphatidylethanolamine (1-16:0, 2-16:1) [endoplasmic reticulum membrane] | several | - | - | -
r_3885: phosphatidylethanolamine (1-16:0, 2-16:1) transport, ER membrane-cell envelope | phosphatidylethanolamine (1-16:0, 2-16:1) [endoplasmic reticulum membrane] <-> phosphatidylethanolamine (1-16:0, 2-16:1) [cell envelope] | several | - | DRS2 | -
r_3774: phosphatidylethanolamine (1-16:1, 2-16:1) transport, mitochondrial membrane-ER membrane | phosphatidylethanolamine (1-16:1, 2-16:1) [mitochondrial membrane] <-> phosphatidylethanolamine (1-16:1, 2-16:1) [endoplasmic reticulum membrane] | several | - | - | -
r_3998: phosphatidylethanolamine (1-16:1, 2-16:1) [endoplasmic reticulum membrane] SLIME rxn | phosphatidylethanolamine (1-16:1, 2-16:1) [endoplasmic reticulum membrane] -> 0.687939 phosphatidylethanolamine backbone [endoplasmic reticulum membrane] + 0.508826 C16:1 chain [cytoplasm] | several | - | - | -
r_3740: phosphatidylethanolamine (1-16:1, 2-16:1) transport, ER membrane-lipid particle | phosphatidylethanolamine (1-16:1, 2-16:1) [endoplasmic reticulum membrane] <-> phosphatidylethanolamine (1-16:1, 2-16:1) [lipid particle] | several | - | - | -
r_3822: phosphatidylethanolamine (1-16:1, 2-16:1) transport, Golgi membrane-ER membrane | phosphatidylethanolamine (1-16:1, 2-16:1) [Golgi membrane] <-> phosphatidylethanolamine (1-16:1, 2-16:1) [endoplasmic reticulum membrane] | several | - | DRS2 | -
r_3854: phosphatidylethanolamine (1-16:1, 2-16:1) transport, vacuolar membrane-ER membrane | phosphatidylethanolamine (1-16:1, 2-16:1) [vacuolar membrane] <-> phosphatidylethanolamine (1-16:1, 2-16:1) [endoplasmic reticulum membrane] | several | - | - | -
r_3886: phosphatidylethanolamine (1-16:1, 2-16:1) transport, ER membrane-cell envelope | phosphatidylethanolamine (1-16:1, 2-16:1) [endoplasmic reticulum membrane] <-> phosphatidylethanolamine (1-16:1, 2-16:1) [cell envelope] | several | - | DRS2 | -
r_3775: phosphatidylethanolamine (1-18:0, 2-16:1) transport, mitochondrial membrane-ER membrane | phosphatidylethanolamine (1-18:0, 2-16:1) [mitochondrial membrane] <-> phosphatidylethanolamine (1-18:0, 2-16:1) [endoplasmic reticulum membrane] | several | - | - | -
r_3999: phosphatidylethanolamine (1-18:0, 2-16:1) [endoplasmic reticulum membrane] SLIME rxn | phosphatidylethanolamine (1-18:0, 2-16:1) [endoplasmic reticulum membrane] -> 0.718008 phosphatidylethanolamine backbone [endoplasmic reticulum membrane] + 0.254413 C16:1 chain [cytoplasm] + 0.284483 C18:0 chain [cytoplasm] | several | - | - | -
r_3741: phosphatidylethanolamine (1-18:0, 2-16:1) transport, ER membrane-lipid particle | phosphatidylethanolamine (1-18:0, 2-16:1) [endoplasmic reticulum membrane] <-> phosphatidylethanolamine (1-18:0, 2-16:1) [lipid particle] | several | - | - | -
r_3823: phosphatidylethanolamine (1-18:0, 2-16:1) transport, Golgi membrane-ER membrane | phosphatidylethanolamine (1-18:0, 2-16:1) [Golgi membrane] <-> phosphatidylethanolamine (1-18:0, 2-16:1) [endoplasmic reticulum membrane] | several | - | DRS2 | -
r_3855: phosphatidylethanolamine (1-18:0, 2-16:1) transport, vacuolar membrane-ER membrane | phosphatidylethanolamine (1-18:0, 2-16:1) [vacuolar membrane] <-> phosphatidylethanolamine (1-18:0, 2-16:1) [endoplasmic reticulum membrane] | several | - | - | -
r_3887: phosphatidylethanolamine (1-18:0, 2-16:1) transport, ER membrane-cell envelope | phosphatidylethanolamine (1-18:0, 2-16:1) [endoplasmic reticulum membrane] <-> phosphatidylethanolamine (1-18:0, 2-16:1) [cell envelope] | several | - | DRS2 | -
r_3776: phosphatidylethanolamine (1-18:1, 2-16:1) transport, mitochondrial membrane-ER membrane | phosphatidylethanolamine (1-18:1, 2-16:1) [mitochondrial membrane] <-> phosphatidylethanolamine (1-18:1, 2-16:1) [endoplasmic reticulum membrane] | several | - | - | -
r_4000: phosphatidylethanolamine (1-18:1, 2-16:1) [endoplasmic reticulum membrane] SLIME rxn | phosphatidylethanolamine (1-18:1, 2-16:1) [endoplasmic reticulum membrane] -> 0.715992 phosphatidylethanolamine backbone [endoplasmic reticulum membrane] + 0.254413 C16:1 chain [cytoplasm] + 0.282467 C18:1 chain [cytoplasm] | several | - | - | -
r_3742: phosphatidylethanolamine (1-18:1, 2-16:1) transport, ER membrane-lipid particle | phosphatidylethanolamine (1-18:1, 2-16:1) [endoplasmic reticulum membrane] <-> phosphatidylethanolamine (1-18:1, 2-16:1) [lipid particle] | several | - | - | -
r_3824: phosphatidylethanolamine (1-18:1, 2-16:1) transport, Golgi membrane-ER membrane | phosphatidylethanolamine (1-18:1, 2-16:1) [Golgi membrane] <-> phosphatidylethanolamine (1-18:1, 2-16:1) [endoplasmic reticulum membrane] | several | - | DRS2 | -
r_3856: phosphatidylethanolamine (1-18:1, 2-16:1) transport, vacuolar membrane-ER membrane | phosphatidylethanolamine (1-18:1, 2-16:1) [vacuolar membrane] <-> phosphatidylethanolamine (1-18:1, 2-16:1) [endoplasmic reticulum membrane] | several | - | - | -
r_3888: phosphatidylethanolamine (1-18:1, 2-16:1) transport, ER membrane-cell envelope | phosphatidylethanolamine (1-18:1, 2-16:1) [endoplasmic reticulum membrane] <-> phosphatidylethanolamine (1-18:1, 2-16:1) [cell envelope] | several | - | DRS2 | -
r_3777: phosphatidylethanolamine (1-16:0, 2-18:1) transport, mitochondrial membrane-ER membrane | phosphatidylethanolamine (1-16:0, 2-18:1) [mitochondrial membrane] <-> phosphatidylethanolamine (1-16:0, 2-18:1) [endoplasmic reticulum membrane] | several | - | - | -
r_4001: phosphatidylethanolamine (1-16:0, 2-18:1) [endoplasmic reticulum membrane] SLIME rxn | phosphatidylethanolamine (1-16:0, 2-18:1) [endoplasmic reticulum membrane] -> 0.718008 phosphatidylethanolamine backbone [endoplasmic reticulum membrane] + 0.256429 C16:0 chain [cytoplasm] + 0.282467 C18:1 chain [cytoplasm] | several | - | - | -
r_3743: phosphatidylethanolamine (1-16:0, 2-18:1) transport, ER membrane-lipid particle | phosphatidylethanolamine (1-16:0, 2-18:1) [endoplasmic reticulum membrane] <-> phosphatidylethanolamine (1-16:0, 2-18:1) [lipid particle] | several | - | - | -
r_3825: phosphatidylethanolamine (1-16:0, 2-18:1) transport, Golgi membrane-ER membrane | phosphatidylethanolamine (1-16:0, 2-18:1) [Golgi membrane] <-> phosphatidylethanolamine (1-16:0, 2-18:1) [endoplasmic reticulum membrane] | several | - | DRS2 | -
r_3857: phosphatidylethanolamine (1-16:0, 2-18:1) transport, vacuolar membrane-ER membrane | phosphatidylethanolamine (1-16:0, 2-18:1) [vacuolar membrane] <-> phosphatidylethanolamine (1-16:0, 2-18:1) [endoplasmic reticulum membrane] | several | - | - | -
r_3889: phosphatidylethanolamine (1-16:0, 2-18:1) transport, ER membrane-cell envelope | phosphatidylethanolamine (1-16:0, 2-18:1) [endoplasmic reticulum membrane] <-> phosphatidylethanolamine (1-16:0, 2-18:1) [cell envelope] | several | - | DRS2 | -
r_3778: phosphatidylethanolamine (1-16:1, 2-18:1) transport, mitochondrial membrane-ER membrane | phosphatidylethanolamine (1-16:1, 2-18:1) [mitochondrial membrane] <-> phosphatidylethanolamine (1-16:1, 2-18:1) [endoplasmic reticulum membrane] | several | - | - | -
r_4002: phosphatidylethanolamine (1-16:1, 2-18:1) [endoplasmic reticulum membrane] SLIME rxn | phosphatidylethanolamine (1-16:1, 2-18:1) [endoplasmic reticulum membrane] -> 0.715992 phosphatidylethanolamine backbone [endoplasmic reticulum membrane] + 0.254413 C16:1 chain [cytoplasm] + 0.282467 C18:1 chain [cytoplasm] | several | - | - | -
r_3744: phosphatidylethanolamine (1-16:1, 2-18:1) transport, ER membrane-lipid particle | phosphatidylethanolamine (1-16:1, 2-18:1) [endoplasmic reticulum membrane] <-> phosphatidylethanolamine (1-16:1, 2-18:1) [lipid particle] | several | - | - | -
r_3826: phosphatidylethanolamine (1-16:1, 2-18:1) transport, Golgi membrane-ER membrane | phosphatidylethanolamine (1-16:1, 2-18:1) [Golgi membrane] <-> phosphatidylethanolamine (1-16:1, 2-18:1) [endoplasmic reticulum membrane] | several | - | DRS2 | -
r_3858: phosphatidylethanolamine (1-16:1, 2-18:1) transport, vacuolar membrane-ER membrane | phosphatidylethanolamine (1-16:1, 2-18:1) [vacuolar membrane] <-> phosphatidylethanolamine (1-16:1, 2-18:1) [endoplasmic reticulum membrane] | several | - | - | -
r_3890: phosphatidylethanolamine (1-16:1, 2-18:1) transport, ER membrane-cell envelope | phosphatidylethanolamine (1-16:1, 2-18:1) [endoplasmic reticulum membrane] <-> phosphatidylethanolamine (1-16:1, 2-18:1) [cell envelope] | several | - | DRS2 | -
r_3779: phosphatidylethanolamine (1-18:0, 2-18:1) transport, mitochondrial membrane-ER membrane | phosphatidylethanolamine (1-18:0, 2-18:1) [mitochondrial membrane] <-> phosphatidylethanolamine (1-18:0, 2-18:1) [endoplasmic reticulum membrane] | several | - | - | -
r_4003: phosphatidylethanolamine (1-18:0, 2-18:1) [endoplasmic reticulum membrane] SLIME rxn | phosphatidylethanolamine (1-18:0, 2-18:1) [endoplasmic reticulum membrane] -> 0.746062 phosphatidylethanolamine backbone [endoplasmic reticulum membrane] + 0.284483 C18:0 chain [cytoplasm] + 0.282467 C18:1 chain [cytoplasm] | several | - | - | -
r_3745: phosphatidylethanolamine (1-18:0, 2-18:1) transport, ER membrane-lipid particle | phosphatidylethanolamine (1-18:0, 2-18:1) [endoplasmic reticulum membrane] <-> phosphatidylethanolamine (1-18:0, 2-18:1) [lipid particle] | several | - | - | -
r_3827: phosphatidylethanolamine (1-18:0, 2-18:1) transport, Golgi membrane-ER membrane | phosphatidylethanolamine (1-18:0, 2-18:1) [Golgi membrane] <-> phosphatidylethanolamine (1-18:0, 2-18:1) [endoplasmic reticulum membrane] | several | - | DRS2 | -
r_3859: phosphatidylethanolamine (1-18:0, 2-18:1) transport, vacuolar membrane-ER membrane | phosphatidylethanolamine (1-18:0, 2-18:1) [vacuolar membrane] <-> phosphatidylethanolamine (1-18:0, 2-18:1) [endoplasmic reticulum membrane] | several | - | - | -
r_3891: phosphatidylethanolamine (1-18:0, 2-18:1) transport, ER membrane-cell envelope | phosphatidylethanolamine (1-18:0, 2-18:1) [endoplasmic reticulum membrane] <-> phosphatidylethanolamine (1-18:0, 2-18:1) [cell envelope] | several | - | DRS2 | -
r_3780: phosphatidylethanolamine (1-18:1, 2-18:1) transport, mitochondrial membrane-ER membrane | phosphatidylethanolamine (1-18:1, 2-18:1) [mitochondrial membrane] <-> phosphatidylethanolamine (1-18:1, 2-18:1) [endoplasmic reticulum membrane] | several | - | - | -
r_4004: phosphatidylethanolamine (1-18:1, 2-18:1) [endoplasmic reticulum membrane] SLIME rxn | phosphatidylethanolamine (1-18:1, 2-18:1) [endoplasmic reticulum membrane] -> 0.744046 phosphatidylethanolamine backbone [endoplasmic reticulum membrane] + 0.564934 C18:1 chain [cytoplasm] | several | - | - | -
r_3746: phosphatidylethanolamine (1-18:1, 2-18:1) transport, ER membrane-lipid particle | phosphatidylethanolamine (1-18:1, 2-18:1) [endoplasmic reticulum membrane] <-> phosphatidylethanolamine (1-18:1, 2-18:1) [lipid particle] | several | - | - | -
r_3828: phosphatidylethanolamine (1-18:1, 2-18:1) transport, Golgi membrane-ER membrane | phosphatidylethanolamine (1-18:1, 2-18:1) [Golgi membrane] <-> phosphatidylethanolamine (1-18:1, 2-18:1) [endoplasmic reticulum membrane] | several | - | DRS2 | -
r_3860: phosphatidylethanolamine (1-18:1, 2-18:1) transport, vacuolar membrane-ER membrane | phosphatidylethanolamine (1-18:1, 2-18:1) [vacuolar membrane] <-> phosphatidylethanolamine (1-18:1, 2-18:1) [endoplasmic reticulum membrane] | several | - | - | -
r_3892: phosphatidylethanolamine (1-18:1, 2-18:1) transport, ER membrane-cell envelope | phosphatidylethanolamine (1-18:1, 2-18:1) [endoplasmic reticulum membrane] <-> phosphatidylethanolamine (1-18:1, 2-18:1) [cell envelope] | several | - | DRS2 | -
r_3813: phosphatidyl-L-serine (1-16:0, 2-16:1) transport, ER membrane-Golgi membrane | phosphatidyl-L-serine (1-16:0, 2-16:1) [endoplasmic reticulum membrane] <-> phosphatidyl-L-serine (1-16:0, 2-16:1) [Golgi membrane] | several | - | NEO1 or DNF3 | -
r_3814: phosphatidyl-L-serine (1-16:1, 2-16:1) transport, ER membrane-Golgi membrane | phosphatidyl-L-serine (1-16:1, 2-16:1) [endoplasmic reticulum membrane] <-> phosphatidyl-L-serine (1-16:1, 2-16:1) [Golgi membrane] | several | - | NEO1 or DNF3 | -
r_3815: phosphatidyl-L-serine (1-18:0, 2-16:1) transport, ER membrane-Golgi membrane | phosphatidyl-L-serine (1-18:0, 2-16:1) [endoplasmic reticulum membrane] <-> phosphatidyl-L-serine (1-18:0, 2-16:1) [Golgi membrane] | several | - | NEO1 or DNF3 | -
r_3816: phosphatidyl-L-serine (1-18:1, 2-16:1) transport, ER membrane-Golgi membrane | phosphatidyl-L-serine (1-18:1, 2-16:1) [endoplasmic reticulum membrane] <-> phosphatidyl-L-serine (1-18:1, 2-16:1) [Golgi membrane] | several | - | NEO1 or DNF3 | -
r_3817: phosphatidyl-L-serine (1-16:0, 2-18:1) transport, ER membrane-Golgi membrane | phosphatidyl-L-serine (1-16:0, 2-18:1) [endoplasmic reticulum membrane] <-> phosphatidyl-L-serine (1-16:0, 2-18:1) [Golgi membrane] | several | - | NEO1 or DNF3 | -
r_3818: phosphatidyl-L-serine (1-16:1, 2-18:1) transport, ER membrane-Golgi membrane | phosphatidyl-L-serine (1-16:1, 2-18:1) [endoplasmic reticulum membrane] <-> phosphatidyl-L-serine (1-16:1, 2-18:1) [Golgi membrane] | several | - | NEO1 or DNF3 | -
r_3819: phosphatidyl-L-serine (1-18:0, 2-18:1) transport, ER membrane-Golgi membrane | phosphatidyl-L-serine (1-18:0, 2-18:1) [endoplasmic reticulum membrane] <-> phosphatidyl-L-serine (1-18:0, 2-18:1) [Golgi membrane] | several | - | NEO1 or DNF3 | -
r_3820: phosphatidyl-L-serine (1-18:1, 2-18:1) transport, ER membrane-Golgi membrane | phosphatidyl-L-serine (1-18:1, 2-18:1) [endoplasmic reticulum membrane] <-> phosphatidyl-L-serine (1-18:1, 2-18:1) [Golgi membrane] | several | - | NEO1 or DNF3 | -
r_3845: phosphatidyl-L-serine (1-16:0, 2-16:1) transport, ER membrane-vacuolar membrane | phosphatidyl-L-serine (1-16:0, 2-16:1) [endoplasmic reticulum membrane] <-> phosphatidyl-L-serine (1-16:0, 2-16:1) [vacuolar membrane] | several | - | - | -
r_3846: phosphatidyl-L-serine (1-16:1, 2-16:1) transport, ER membrane-vacuolar membrane | phosphatidyl-L-serine (1-16:1, 2-16:1) [endoplasmic reticulum membrane] <-> phosphatidyl-L-serine (1-16:1, 2-16:1) [vacuolar membrane] | several | - | - | -
r_3847: phosphatidyl-L-serine (1-18:0, 2-16:1) transport, ER membrane-vacuolar membrane | phosphatidyl-L-serine (1-18:0, 2-16:1) [endoplasmic reticulum membrane] <-> phosphatidyl-L-serine (1-18:0, 2-16:1) [vacuolar membrane] | several | - | - | -
r_3848: phosphatidyl-L-serine (1-18:1, 2-16:1) transport, ER membrane-vacuolar membrane | phosphatidyl-L-serine (1-18:1, 2-16:1) [endoplasmic reticulum membrane] <-> phosphatidyl-L-serine (1-18:1, 2-16:1) [vacuolar membrane] | several | - | - | -
r_3849: phosphatidyl-L-serine (1-16:0, 2-18:1) transport, ER membrane-vacuolar membrane | phosphatidyl-L-serine (1-16:0, 2-18:1) [endoplasmic reticulum membrane] <-> phosphatidyl-L-serine (1-16:0, 2-18:1) [vacuolar membrane] | several | - | - | -
r_3850: phosphatidyl-L-serine (1-16:1, 2-18:1) transport, ER membrane-vacuolar membrane | phosphatidyl-L-serine (1-16:1, 2-18:1) [endoplasmic reticulum membrane] <-> phosphatidyl-L-serine (1-16:1, 2-18:1) [vacuolar membrane] | several | - | - | -
r_3851: phosphatidyl-L-serine (1-18:0, 2-18:1) transport, ER membrane-vacuolar membrane | phosphatidyl-L-serine (1-18:0, 2-18:1) [endoplasmic reticulum membrane] <-> phosphatidyl-L-serine (1-18:0, 2-18:1) [vacuolar membrane] | several | - | - | -
r_3852: phosphatidyl-L-serine (1-18:1, 2-18:1) transport, ER membrane-vacuolar membrane | phosphatidyl-L-serine (1-18:1, 2-18:1) [endoplasmic reticulum membrane] <-> phosphatidyl-L-serine (1-18:1, 2-18:1) [vacuolar membrane] | several | - | - | -
r_3877: phosphatidylcholine (1-16:0, 2-16:1) transport, ER membrane-cell envelope | phosphatidylcholine (1-16:0, 2-16:1) [endoplasmic reticulum membrane] <-> phosphatidylcholine (1-16:0, 2-16:1) [cell envelope] | several | - | - | -
r_3878: phosphatidylcholine (1-16:1, 2-16:1) transport, ER membrane-cell envelope | phosphatidylcholine (1-16:1, 2-16:1) [endoplasmic reticulum membrane] <-> phosphatidylcholine (1-16:1, 2-16:1) [cell envelope] | several | - | - | -
r_3879: phosphatidylcholine (1-18:0, 2-16:1) transport, ER membrane-cell envelope | phosphatidylcholine (1-18:0, 2-16:1) [endoplasmic reticulum membrane] <-> phosphatidylcholine (1-18:0, 2-16:1) [cell envelope] | several | - | - | -
r_3880: phosphatidylcholine (1-18:1, 2-16:1) transport, ER membrane-cell envelope | phosphatidylcholine (1-18:1, 2-16:1) [endoplasmic reticulum membrane] <-> phosphatidylcholine (1-18:1, 2-16:1) [cell envelope] | several | - | - | -
r_3881: phosphatidylcholine (1-16:0, 2-18:1) transport, ER membrane-cell envelope | phosphatidylcholine (1-16:0, 2-18:1) [endoplasmic reticulum membrane] <-> phosphatidylcholine (1-16:0, 2-18:1) [cell envelope] | several | - | - | -
r_3882: phosphatidylcholine (1-16:1, 2-18:1) transport, ER membrane-cell envelope | phosphatidylcholine (1-16:1, 2-18:1) [endoplasmic reticulum membrane] <-> phosphatidylcholine (1-16:1, 2-18:1) [cell envelope] | several | - | - | -
r_3883: phosphatidylcholine (1-18:0, 2-18:1) transport, ER membrane-cell envelope | phosphatidylcholine (1-18:0, 2-18:1) [endoplasmic reticulum membrane] <-> phosphatidylcholine (1-18:0, 2-18:1) [cell envelope] | several | - | - | -
r_3884: phosphatidylcholine (1-18:1, 2-18:1) transport, ER membrane-cell envelope | phosphatidylcholine (1-18:1, 2-18:1) [endoplasmic reticulum membrane] <-> phosphatidylcholine (1-18:1, 2-18:1) [cell envelope] | several | - | - | -
r_3893: phosphatidyl-L-serine (1-16:0, 2-16:1) transport, ER membrane-cell envelope | phosphatidyl-L-serine (1-16:0, 2-16:1) [endoplasmic reticulum membrane] <-> phosphatidyl-L-serine (1-16:0, 2-16:1) [cell envelope] | several | - | NEO1 | -
r_3894: phosphatidyl-L-serine (1-16:1, 2-16:1) transport, ER membrane-cell envelope | phosphatidyl-L-serine (1-16:1, 2-16:1) [endoplasmic reticulum membrane] <-> phosphatidyl-L-serine (1-16:1, 2-16:1) [cell envelope] | several | - | NEO1 | -
r_3895: phosphatidyl-L-serine (1-18:0, 2-16:1) transport, ER membrane-cell envelope | phosphatidyl-L-serine (1-18:0, 2-16:1) [endoplasmic reticulum membrane] <-> phosphatidyl-L-serine (1-18:0, 2-16:1) [cell envelope] | several | - | NEO1 | -
r_3896: phosphatidyl-L-serine (1-18:1, 2-16:1) transport, ER membrane-cell envelope | phosphatidyl-L-serine (1-18:1, 2-16:1) [endoplasmic reticulum membrane] <-> phosphatidyl-L-serine (1-18:1, 2-16:1) [cell envelope] | several | - | NEO1 | -
r_3897: phosphatidyl-L-serine (1-16:0, 2-18:1) transport, ER membrane-cell envelope | phosphatidyl-L-serine (1-16:0, 2-18:1) [endoplasmic reticulum membrane] <-> phosphatidyl-L-serine (1-16:0, 2-18:1) [cell envelope] | several | - | NEO1 | -
r_3898: phosphatidyl-L-serine (1-16:1, 2-18:1) transport, ER membrane-cell envelope | phosphatidyl-L-serine (1-16:1, 2-18:1) [endoplasmic reticulum membrane] <-> phosphatidyl-L-serine (1-16:1, 2-18:1) [cell envelope] | several | - | NEO1 | -
r_3899: phosphatidyl-L-serine (1-18:0, 2-18:1) transport, ER membrane-cell envelope | phosphatidyl-L-serine (1-18:0, 2-18:1) [endoplasmic reticulum membrane] <-> phosphatidyl-L-serine (1-18:0, 2-18:1) [cell envelope] | several | - | NEO1 | -
r_3900: phosphatidyl-L-serine (1-18:1, 2-18:1) transport, ER membrane-cell envelope | phosphatidyl-L-serine (1-18:1, 2-18:1) [endoplasmic reticulum membrane] <-> phosphatidyl-L-serine (1-18:1, 2-18:1) [cell envelope] | several | - | NEO1 | -
r_3901: lignoceric acid transport, cell envelope-ER membrane | lignoceric acid [cell envelope] <-> lignoceric acid [endoplasmic reticulum membrane] | several | - | - | -
r_3683: lignoceric acid transport, ER membrane-lipid particle | lignoceric acid [endoplasmic reticulum membrane] <-> lignoceric acid [lipid particle] | several | - | - | -
r_2217: fatty-acid--CoA ligase (lignoceric acid), lipid particle | CoA + ATP + lignoceric acid <-> diphosphate + AMP + tetracosanoyl-CoA | lipid particle | - | FAT1 | -
r_3937: lignoceric acid transport, ER membrane-ER | lignoceric acid [endoplasmic reticulum membrane] <-> lignoceric acid [endoplasmic reticulum] | several | - | - | -
r_3902: cerotic acid transport, cell envelope-ER membrane | cerotic acid [cell envelope] <-> cerotic acid [endoplasmic reticulum membrane] | several | - | - | -
r_3684: cerotic acid transport, ER membrane-lipid particle | cerotic acid [endoplasmic reticulum membrane] <-> cerotic acid [lipid particle] | several | - | - | -
r_2218: fatty-acid--CoA ligase (cerotic acid), lipid particle | CoA + ATP + cerotic acid <-> diphosphate + AMP + hexacosanoyl-CoA | lipid particle | - | FAT1 | -
r_3938: cerotic acid transport, ER membrane-ER | cerotic acid [endoplasmic reticulum membrane] <-> cerotic acid [endoplasmic reticulum] | several | - | - | -
r_3903: phosphatidate (1-16:0, 2-16:1) transport, cell envelope-ER membrane | phosphatidate (1-16:0, 2-16:1) [cell envelope] <-> phosphatidate (1-16:0, 2-16:1) [endoplasmic reticulum membrane] | several | - | - | -
r_3759: phosphatidate (1-16:0, 2-16:1) transport, ER membrane-mitochondrial membrane | phosphatidate (1-16:0, 2-16:1) [endoplasmic reticulum membrane] <-> phosphatidate (1-16:0, 2-16:1) [mitochondrial membrane] | several | - | - | -
r_3797: phosphatidate (1-16:0, 2-16:1) transport, ER membrane-Golgi membrane | phosphatidate (1-16:0, 2-16:1) [endoplasmic reticulum membrane] <-> phosphatidate (1-16:0, 2-16:1) [Golgi membrane] | several | - | - | -
r_3332: PA kinase (1-16:0, 2-16:1), Golgi membrane | phosphatidate (1-16:0, 2-16:1) + ATP <-> ADP + 1,2-diacylglycerol 3-diphosphate (1-16:0, 2-16:1) | Golgi membrane | - | - | -
r_3829: phosphatidate (1-16:0, 2-16:1) transport, ER membrane-vacuolar membrane | phosphatidate (1-16:0, 2-16:1) [endoplasmic reticulum membrane] <-> phosphatidate (1-16:0, 2-16:1) [vacuolar membrane] | several | - | - | -
r_3340: PA kinase (1-16:0, 2-16:1), vacuolar membrane | phosphatidate (1-16:0, 2-16:1) + ATP <-> ADP + 1,2-diacylglycerol 3-diphosphate (1-16:0, 2-16:1) | vacuolar membrane | - | - | -
r_4080: phosphatidate (1-16:0, 2-16:1) [endoplasmic reticulum membrane] SLIME rxn | phosphatidate (1-16:0, 2-16:1) [endoplasmic reticulum membrane] -> 0.64487 phosphatidate backbone [endoplasmic reticulum membrane] + 0.256429 C16:0 chain [cytoplasm] + 0.254413 C16:1 chain [cytoplasm] | several | - | - | -
r_3904: phosphatidate (1-16:1, 2-16:1) transport, cell envelope-ER membrane | phosphatidate (1-16:1, 2-16:1) [cell envelope] <-> phosphatidate (1-16:1, 2-16:1) [endoplasmic reticulum membrane] | several | - | - | -
r_3760: phosphatidate (1-16:1, 2-16:1) transport, ER membrane-mitochondrial membrane | phosphatidate (1-16:1, 2-16:1) [endoplasmic reticulum membrane] <-> phosphatidate (1-16:1, 2-16:1) [mitochondrial membrane] | several | - | - | -
r_3798: phosphatidate (1-16:1, 2-16:1) transport, ER membrane-Golgi membrane | phosphatidate (1-16:1, 2-16:1) [endoplasmic reticulum membrane] <-> phosphatidate (1-16:1, 2-16:1) [Golgi membrane] | several | - | - | -
r_3333: PA kinase (1-16:1, 2-16:1), Golgi membrane | phosphatidate (1-16:1, 2-16:1) + ATP <-> ADP + 1,2-diacylglycerol 3-diphosphate (1-16:1, 2-16:1) | Golgi membrane | - | - | -
r_3830: phosphatidate (1-16:1, 2-16:1) transport, ER membrane-vacuolar membrane | phosphatidate (1-16:1, 2-16:1) [endoplasmic reticulum membrane] <-> phosphatidate (1-16:1, 2-16:1) [vacuolar membrane] | several | - | - | -
r_3341: PA kinase (1-16:1, 2-16:1), vacuolar membrane | phosphatidate (1-16:1, 2-16:1) + ATP <-> ADP + 1,2-diacylglycerol 3-diphosphate (1-16:1, 2-16:1) | vacuolar membrane | - | - | -
r_4082: phosphatidate (1-16:1, 2-16:1) [endoplasmic reticulum membrane] SLIME rxn | phosphatidate (1-16:1, 2-16:1) [endoplasmic reticulum membrane] -> 0.64487 phosphatidate backbone [endoplasmic reticulum membrane] + 0.508826 C16:1 chain [cytoplasm] | several | - | - | -
r_3905: phosphatidate (1-18:0, 2-16:1) transport, cell envelope-ER membrane | phosphatidate (1-18:0, 2-16:1) [cell envelope] <-> phosphatidate (1-18:0, 2-16:1) [endoplasmic reticulum membrane] | several | - | - | -
r_3761: phosphatidate (1-18:0, 2-16:1) transport, ER membrane-mitochondrial membrane | phosphatidate (1-18:0, 2-16:1) [endoplasmic reticulum membrane] <-> phosphatidate (1-18:0, 2-16:1) [mitochondrial membrane] | several | - | - | -
r_3799: phosphatidate (1-18:0, 2-16:1) transport, ER membrane-Golgi membrane | phosphatidate (1-18:0, 2-16:1) [endoplasmic reticulum membrane] <-> phosphatidate (1-18:0, 2-16:1) [Golgi membrane] | several | - | - | -
r_3334: PA kinase (1-18:0, 2-16:1), Golgi membrane | phosphatidate (1-18:0, 2-16:1) + ATP <-> ADP + 1,2-diacylglycerol 3-diphosphate (1-18:0, 2-16:1) | Golgi membrane | - | - | -
r_3831: phosphatidate (1-18:0, 2-16:1) transport, ER membrane-vacuolar membrane | phosphatidate (1-18:0, 2-16:1) [endoplasmic reticulum membrane] <-> phosphatidate (1-18:0, 2-16:1) [vacuolar membrane] | several | - | - | -
r_3342: PA kinase (1-18:0, 2-16:1), vacuolar membrane | phosphatidate (1-18:0, 2-16:1) + ATP <-> ADP + 1,2-diacylglycerol 3-diphosphate (1-18:0, 2-16:1) | vacuolar membrane | - | - | -
r_4084: phosphatidate (1-18:0, 2-16:1) [endoplasmic reticulum membrane] SLIME rxn | phosphatidate (1-18:0, 2-16:1) [endoplasmic reticulum membrane] -> 0.67494 phosphatidate backbone [endoplasmic reticulum membrane] + 0.254413 C16:1 chain [cytoplasm] + 0.284483 C18:0 chain [cytoplasm] | several | - | - | -
r_3906: phosphatidate (1-18:1, 2-16:1) transport, cell envelope-ER membrane | phosphatidate (1-18:1, 2-16:1) [cell envelope] <-> phosphatidate (1-18:1, 2-16:1) [endoplasmic reticulum membrane] | several | - | - | -
r_3762: phosphatidate (1-18:1, 2-16:1) transport, ER membrane-mitochondrial membrane | phosphatidate (1-18:1, 2-16:1) [endoplasmic reticulum membrane] <-> phosphatidate (1-18:1, 2-16:1) [mitochondrial membrane] | several | - | - | -
r_3800: phosphatidate (1-18:1, 2-16:1) transport, ER membrane-Golgi membrane | phosphatidate (1-18:1, 2-16:1) [endoplasmic reticulum membrane] <-> phosphatidate (1-18:1, 2-16:1) [Golgi membrane] | several | - | - | -
r_3335: PA kinase (1-18:1, 2-16:1), Golgi membrane | phosphatidate (1-18:1, 2-16:1) + ATP <-> ADP + 1,2-diacylglycerol 3-diphosphate (1-18:1, 2-16:1) | Golgi membrane | - | - | -
r_3832: phosphatidate (1-18:1, 2-16:1) transport, ER membrane-vacuolar membrane | phosphatidate (1-18:1, 2-16:1) [endoplasmic reticulum membrane] <-> phosphatidate (1-18:1, 2-16:1) [vacuolar membrane] | several | - | - | -
r_3343: PA kinase (1-18:1, 2-16:1), vacuolar membrane | phosphatidate (1-18:1, 2-16:1) + ATP <-> ADP + 1,2-diacylglycerol 3-diphosphate (1-18:1, 2-16:1) | vacuolar membrane | - | - | -
r_4086: phosphatidate (1-18:1, 2-16:1) [endoplasmic reticulum membrane] SLIME rxn | phosphatidate (1-18:1, 2-16:1) [endoplasmic reticulum membrane] -> 0.672924 phosphatidate backbone [endoplasmic reticulum membrane] + 0.254413 C16:1 chain [cytoplasm] + 0.282467 C18:1 chain [cytoplasm] | several | - | - | -
r_3911: 1-phosphatidyl-1D-myo-inositol 4-phosphate (1-16:0, 2-16:1) transport, cell envelope-ER membrane | 1-phosphatidyl-1D-myo-inositol 4-phosphate (1-16:0, 2-16:1) [cell envelope] <-> 1-phosphatidyl-1D-myo-inositol 4-phosphate (1-16:0, 2-16:1) [endoplasmic reticulum membrane] | several | - | - | -
r_3912: 1-phosphatidyl-1D-myo-inositol 4-phosphate (1-16:1, 2-16:1) transport, cell envelope-ER membrane | 1-phosphatidyl-1D-myo-inositol 4-phosphate (1-16:1, 2-16:1) [cell envelope] <-> 1-phosphatidyl-1D-myo-inositol 4-phosphate (1-16:1, 2-16:1) [endoplasmic reticulum membrane] | several | - | - | -
r_3913: 1-phosphatidyl-1D-myo-inositol 4-phosphate (1-18:0, 2-16:1) transport, cell envelope-ER membrane | 1-phosphatidyl-1D-myo-inositol 4-phosphate (1-18:0, 2-16:1) [cell envelope] <-> 1-phosphatidyl-1D-myo-inositol 4-phosphate (1-18:0, 2-16:1) [endoplasmic reticulum membrane] | several | - | - | -
r_3914: 1-phosphatidyl-1D-myo-inositol 4-phosphate (1-18:1, 2-16:1) transport, cell envelope-ER membrane | 1-phosphatidyl-1D-myo-inositol 4-phosphate (1-18:1, 2-16:1) [cell envelope] <-> 1-phosphatidyl-1D-myo-inositol 4-phosphate (1-18:1, 2-16:1) [endoplasmic reticulum membrane] | several | - | - | -
r_3915: 1-phosphatidyl-1D-myo-inositol 4-phosphate (1-16:0, 2-18:1) transport, cell envelope-ER membrane | 1-phosphatidyl-1D-myo-inositol 4-phosphate (1-16:0, 2-18:1) [cell envelope] <-> 1-phosphatidyl-1D-myo-inositol 4-phosphate (1-16:0, 2-18:1) [endoplasmic reticulum membrane] | several | - | - | -
r_3916: 1-phosphatidyl-1D-myo-inositol 4-phosphate (1-16:1, 2-18:1) transport, cell envelope-ER membrane | 1-phosphatidyl-1D-myo-inositol 4-phosphate (1-16:1, 2-18:1) [cell envelope] <-> 1-phosphatidyl-1D-myo-inositol 4-phosphate (1-16:1, 2-18:1) [endoplasmic reticulum membrane] | several | - | - | -
r_3917: 1-phosphatidyl-1D-myo-inositol 4-phosphate (1-18:0, 2-18:1) transport, cell envelope-ER membrane | 1-phosphatidyl-1D-myo-inositol 4-phosphate (1-18:0, 2-18:1) [cell envelope] <-> 1-phosphatidyl-1D-myo-inositol 4-phosphate (1-18:0, 2-18:1) [endoplasmic reticulum membrane] | several | - | - | -
r_3918: 1-phosphatidyl-1D-myo-inositol 4-phosphate (1-18:1, 2-18:1) transport, cell envelope-ER membrane | 1-phosphatidyl-1D-myo-inositol 4-phosphate (1-18:1, 2-18:1) [cell envelope] <-> 1-phosphatidyl-1D-myo-inositol 4-phosphate (1-18:1, 2-18:1) [endoplasmic reticulum membrane] | several | - | - | -
r_3919: 1-phosphatidyl-1D-myo-inositol 4,5-bisphosphate (1-16:0, 2-16:1) transport, cell envelope-ER membrane | 1-phosphatidyl-1D-myo-inositol 4,5-bisphosphate (1-16:0, 2-16:1) [cell envelope] <-> 1-phosphatidyl-1D-myo-inositol 4,5-bisphosphate (1-16:0, 2-16:1) [endoplasmic reticulum membrane] | several | - | - | -
r_3920: 1-phosphatidyl-1D-myo-inositol 4,5-bisphosphate (1-16:1, 2-16:1) transport, cell envelope-ER membrane | 1-phosphatidyl-1D-myo-inositol 4,5-bisphosphate (1-16:1, 2-16:1) [cell envelope] <-> 1-phosphatidyl-1D-myo-inositol 4,5-bisphosphate (1-16:1, 2-16:1) [endoplasmic reticulum membrane] | several | - | - | -
r_3921: 1-phosphatidyl-1D-myo-inositol 4,5-bisphosphate (1-18:0, 2-16:1) transport, cell envelope-ER membrane | 1-phosphatidyl-1D-myo-inositol 4,5-bisphosphate (1-18:0, 2-16:1) [cell envelope] <-> 1-phosphatidyl-1D-myo-inositol 4,5-bisphosphate (1-18:0, 2-16:1) [endoplasmic reticulum membrane] | several | - | - | -
r_3922: 1-phosphatidyl-1D-myo-inositol 4,5-bisphosphate (1-18:1, 2-16:1) transport, cell envelope-ER membrane | 1-phosphatidyl-1D-myo-inositol 4,5-bisphosphate (1-18:1, 2-16:1) [cell envelope] <-> 1-phosphatidyl-1D-myo-inositol 4,5-bisphosphate (1-18:1, 2-16:1) [endoplasmic reticulum membrane] | several | - | - | -
r_3923: 1-phosphatidyl-1D-myo-inositol 4,5-bisphosphate (1-16:0, 2-18:1) transport, cell envelope-ER membrane | 1-phosphatidyl-1D-myo-inositol 4,5-bisphosphate (1-16:0, 2-18:1) [cell envelope] <-> 1-phosphatidyl-1D-myo-inositol 4,5-bisphosphate (1-16:0, 2-18:1) [endoplasmic reticulum membrane] | several | - | - | -
r_3924: 1-phosphatidyl-1D-myo-inositol 4,5-bisphosphate (1-16:1, 2-18:1) transport, cell envelope-ER membrane | 1-phosphatidyl-1D-myo-inositol 4,5-bisphosphate (1-16:1, 2-18:1) [cell envelope] <-> 1-phosphatidyl-1D-myo-inositol 4,5-bisphosphate (1-16:1, 2-18:1) [endoplasmic reticulum membrane] | several | - | - | -
r_3925: 1-phosphatidyl-1D-myo-inositol 4,5-bisphosphate (1-18:0, 2-18:1) transport, cell envelope-ER membrane | 1-phosphatidyl-1D-myo-inositol 4,5-bisphosphate (1-18:0, 2-18:1) [cell envelope] <-> 1-phosphatidyl-1D-myo-inositol 4,5-bisphosphate (1-18:0, 2-18:1) [endoplasmic reticulum membrane] | several | - | - | -
r_3926: 1-phosphatidyl-1D-myo-inositol 4,5-bisphosphate (1-18:1, 2-18:1) transport, cell envelope-ER membrane | 1-phosphatidyl-1D-myo-inositol 4,5-bisphosphate (1-18:1, 2-18:1) [cell envelope] <-> 1-phosphatidyl-1D-myo-inositol 4,5-bisphosphate (1-18:1, 2-18:1) [endoplasmic reticulum membrane] | several | - | - | -
r_3927: zymosteryl palmitoleate transport, ER membrane-cell envelope | zymosteryl palmitoleate [endoplasmic reticulum membrane] <-> zymosteryl palmitoleate [cell envelope] | several | - | - | -